One subsystem of EMBL GEMs Thermodesulfobacterium hydrogeniphilum DSM 14290, a genome-scale metabolic model of Thermodesulfobacterium hydrogeniphilum DSM 14290: 22 reactions and 24 genes.
The model file names no subsystems; reactions are grouped by the subsystem or pathway that their identifiers have in BiGG, VMH, KEGG or MetaCyc, so a group may be only a fragment of its pathway.

- D-Erythrose 4-phosphate + H2O + Phosphoenolpyruvate -> 2-Dehydro-3-deoxy-D-arabino-heptonate 7-phosphate + Phosphate in the cytosol. 3-deoxy-D-arabino-heptulosonate 7-phosphate synthetase (EC 2.5.1.54), encoded by WP_038056464.1.
- 2-Dehydro-3-deoxy-D-arabino-heptonate 7-phosphate -> 3-Dehydroquinate + Phosphate in the cytosol. 3-dehydroquinate synthase (EC 4.2.3.4), encoded by WP_038057464.1.
- 3-Dehydroquinate -> 3-Dehydroshikimate + H2O in the cytosol. 3-dehydroquinate dehydratase, irreversible (EC 4.2.1.10), no gene assigned.
- 3-Dehydroshikimate + H+ + NADPH <-> NADP+ + Shikimate in the cytosol. Shikimate dehydrogenase (EC 1.1.1.282), encoded by WP_038057130.1.
- ATP + Shikimate -> ADP + H+ + Shikimate 5-phosphate in the cytosol. Shikimate kinase (EC 2.7.1.71), encoded by WP_038057135.1.
- Phosphoenolpyruvate + Shikimate 5-phosphate <-> 5-O-(1-Carboxyvinyl)-3-phosphoshikimate + Phosphate in the cytosol. 3-phosphoshikimate 1-carboxyvinyltransferase (EC 2.5.1.19), encoded by WP_038057132.1.
- 5-O-(1-Carboxyvinyl)-3-phosphoshikimate -> Chorismate + Phosphate in the cytosol. Chorismate synthase (EC 4.2.3.5), encoded by WP_038055941.1.
- Chorismate + L-Glutamine -> Anthranilate + L-Glutamate + H+ + Pyruvate in the cytosol. Anthranilate synthase (EC 4.1.3.27), encoded by WP_038056537.1 or WP_038056539.1 or (WP_038056537.1 and WP_038056539.1).
- Anthranilate + 5-Phospho-alpha-D-ribose 1-diphosphate -> Diphosphate + N-(5-Phospho-D-ribosyl)anthranilate in the cytosol. Anthranilate phosphoribosyltransferase (EC 2.4.2.18), encoded by WP_038056537.1 or WP_038056539.1 or WP_038056834.1.
- N-(5-Phospho-D-ribosyl)anthranilate -> 1-(2-Carboxyphenylamino)-1-deoxy-D-ribulose 5-phosphate in the cytosol. Phosphoribosylanthranilate isomerase (irreversible) (EC 5.3.1.24), encoded by WP_038055439.1.
- 1-(2-Carboxyphenylamino)-1-deoxy-D-ribulose 5-phosphate + H+ -> C'-(3-Indolyl)-glycerol 3-phosphate + CO2 + H2O in the cytosol. Indole-3-glycerol-phosphate synthase (EC 4.1.1.48), encoded by WP_038055100.1.
- C'-(3-Indolyl)-glycerol 3-phosphate + L-Serine -> Glyceraldehyde 3-phosphate + H2O + L-Tryptophan in the cytosol. Tryptophan synthase (indoleglycerol phosphate) (EC 4.2.1.20), encoded by WP_038057465.1 and WP_038057467.1.
- C'-(3-Indolyl)-glycerol 3-phosphate -> Glyceraldehyde 3-phosphate + Indole in the cytosol. Tryptophan synthase (indoleglycerol phosphate) (EC 4.2.1.20), encoded by WP_038057465.1.
- Indole + L-Serine -> H2O + L-Tryptophan in the cytosol. Tryptophan synthase (indole) (EC 4.2.1.20), encoded by WP_038057467.1.
- 2-Oxoglutarate + L-Phenylalanine <-> L-Glutamate + Phenylpyruvate in the cytosol. Phenylalanine transaminase (EC 2.6.1.9), encoded by WP_038055344.1 or WP_038055762.1 or WP_038056138.1 or WP_038056531.1 or WP_038056993.1.
- 2-Oxoglutarate + L-Tyrosine <-> 3-(4-Hydroxyphenyl)pyruvate + L-Glutamate in the cytosol. Tyrosine transaminase (EC 2.6.1.1, 2.6.1.5, 2.6.1.57), encoded by WP_038055344.1 or WP_038055762.1 or WP_038056138.1 or WP_038056531.1 or WP_038056993.1.
- 3-(4-Hydroxyphenyl)pyruvate + CoA + Ferredoxin (oxidized form 4:2) <-> CO2 + H+ + 4 Hydroxyphenylacetyl CoA C29H42N7O18P3S + Ferredoxin (reduced form 4:2) in the cytosol. Indolepyruvate ferredoxin oxidoreductase (hydroxyphenylpyvurate), encoded by WP_038056965.1 and WP_038056969.1 and WP_038056972.1 and WP_084222211.1.
- CoA + Phenylpyruvate + Ferredoxin (oxidized form 4:2) <-> CO2 + H+ + Phenylacetyl-CoA + Ferredoxin (reduced form 4:2) in the cytosol. Indolepyruvate ferredoxin oxidoreductase (phenylpyvurate), encoded by WP_038056965.1 and WP_038056969.1 and WP_038056972.1 and WP_084222211.1.
- CoA + Indolepyruvate + Ferredoxin (oxidized form 4:2) <-> CO2 + H+ + Ferredoxin (reduced form 4:2) + S-2-(indol-3-yl)acetyl-CoA in the cytosol. Indolepyruvate ferredoxin oxidoreductase, encoded by WP_038056965.1 and WP_038056969.1 and WP_038056972.1 and WP_084222211.1.
- Chorismate -> Prephenate in the cytosol. Chorismate mutase (EC 5.4.99.5), encoded by WP_038056464.1 or WP_038057164.1.
- NAD+ + Prephenate -> 3-(4-Hydroxyphenyl)pyruvate + CO2 + NADH in the cytosol. Prephenate dehydrogenase (EC 1.3.1.12), encoded by WP_038055482.1.
- H+ + Prephenate -> CO2 + H2O + Phenylpyruvate in the cytosol. Prephenate dehydratase (EC 4.2.1.91), encoded by WP_038057164.1.

Genes: WP_038056537.1, WP_038056539.1, WP_038056834.1, WP_038056464.1, WP_038057164.1, WP_038055941.1, WP_038057464.1, WP_038055100.1, WP_038056965.1, WP_038056969.1, WP_038056972.1, WP_084222211.1, WP_038055344.1, WP_038055762.1, WP_038056138.1, WP_038056531.1, WP_038056993.1, WP_038055482.1, WP_038055439.1, WP_038057132.1, WP_038057130.1, WP_038057135.1, WP_038057465.1, WP_038057467.1

Subsystem: Tyrosine, Tryptophan, and Phenylalanine Metabolism